Hydrogen sulfide biosynthesis in Streptomyces atratus

Class: Sulfur metabolism. Proteins placed by automatic annotation (unreviewed entries).

Sub-pathway: sulfite from sulfate
Step 1 of 3: sulfate adenylyltransferase (EC 2.7.7.4). Genes: cysD (SAMN02787144_1008233, A0A1K2BGH1)
  sulfate + ATP + H(+) = adenosine 5'-phosphosulfate + diphosphate [RHEA:18133]
Step 2 of 3: adenylyl-sulfate kinase (EC 2.7.1.25). Genes: cysC (SAMN02787144_1008234, A0A1K2BFE7)
  adenosine 5'-phosphosulfate + ATP = 3'-phosphoadenylyl sulfate + ADP + H(+) [RHEA:24152]
